Pathway: Streptomycin biosynthesis - Planococcus faecalis
KEGG pathway pfae00521
Organism: Planococcus faecalis (Prokaryotes > Bacteria > Bacilli > Planococcus)
Projected from a reference pathway through KEGG orthologs, so not all of it need apply to this organism.
Class: Metabolism > Biosynthesis of other secondary metabolites

dTDP-L-Rha biosynthesis, Glc-1P => dTDP-L-Rha (module M00793, partly present)
1. D-Glucose 1-phosphate => dTDP-glucose. dTTP + D-Glucose 1-phosphate <=> Diphosphate + dTDP-glucose (R02328, EC 2.7.7.24). Catalysed by glucose-1-phosphate thymidylyltransferase: AJGP001_13145.
2. dTDP-glucose => dTDP-4-oxo-6-deoxy-D-glucose. dTDP-glucose <=> dTDP-4-oxo-6-deoxy-D-glucose + H2O (R06513, EC 4.2.1.46). Catalysed by dTDP-glucose 4,6-dehydratase: AJGP001_13140, AJGP001_13545.
3. dTDP-4-oxo-6-deoxy-D-glucose => dTDP-4-dehydro-beta-L-rhamnose. Reaction R06514. No gene is listed for this step.
4. dTDP-4-dehydro-beta-L-rhamnose => dTDP-L-rhamnose. Reaction R02777. No gene is listed for this step.

Further reactions
D-Glucose 1-phosphate <=> D-Glucose 6-phosphate (R08639, EC 5.4.2.2). Catalysed by phosphoglucomutase: AJGP001_05200.
1D-myo-Inositol 3-phosphate => myo-Inositol. 1D-myo-Inositol 3-phosphate + H2O <=> myo-Inositol + Orthophosphate (R01187, EC 3.1.3.25). Catalysed by myo-inositol-1(or 4)-monophosphatase: AJGP001_11935.
D-Glucose => D-Glucose 6-phosphate. ATP + D-Glucose <=> ADP + D-Glucose 6-phosphate (R00299, EC 2.7.1.2). Catalysed by glucokinase: AJGP001_03315.
